Predicted complex ANKLE2-CCDC6-FECH-FOXC1 and others
Organism: Homo sapiens
Complex Portal accession: CPX-16368

Components:
1. PPFIA3 (Liprin-alpha-3, UniProt O75145)
2. FECH (Ferrochelatase, mitochondrial, UniProt P22830)
3. PPP2R1A (Serine/threonine-protein phosphatase 2A 65 kDa regulatory subunit A alpha isoform, UniProt P30153)
4. PPP4C (Serine/threonine-protein phosphatase 4 catalytic subunit, UniProt P60510)
5. PPP2CB (Serine/threonine-protein phosphatase 2A catalytic subunit beta isoform, UniProt P62714)
6. PPP2CA (Serine/threonine-protein phosphatase 2A catalytic subunit alpha isoform, UniProt P67775)
7. IGBP1 (Immunoglobulin-binding protein 1, UniProt P78318)
8. FOXC1 (Forkhead box protein C1, UniProt Q12948)
9. PPFIA1 (Liprin-alpha-1, UniProt Q13136)
10. SERTAD2 (SERTA domain-containing protein 2, UniProt Q14140)
11. PPP2R5D (Serine/threonine-protein phosphatase 2A 56 kDa regulatory subunit delta isoform, UniProt Q14738)
12. CCDC6 (Coiled-coil domain-containing protein 6, UniProt Q16204)
13. SGO2 (Shugoshin 2, UniProt Q562F6)
14. SGO1 (Shugoshin 1, UniProt Q5FBB7)
15. IER5 (Immediate early response gene 5 protein, UniProt Q5VY09)
16. ANKLE2 (Ankyrin repeat and LEM domain-containing protein 2, UniProt Q86XL3)
17. PPP4R1 (Serine/threonine-protein phosphatase 4 regulatory subunit 1, UniProt Q8TF05)
18. PABIR1 (PPP2R1A-PPP2R2A-interacting phosphatase regulator 1, UniProt Q96E09)
19. FOXC2 (Forkhead box protein C2, UniProt Q99958)
20. IER2 (Immediate early response gene 2 protein, UniProt Q9BTL4)
21. PRR14 (Proline-rich protein 14, UniProt Q9BWN1)
22. SERTAD4 (SERTA domain-containing protein 4, UniProt Q9NUC0)
23. TBCCD1 (TBCC domain-containing protein 1, UniProt Q9NVR7)
24. PPP2R2C (Serine/threonine-protein phosphatase 2A 55 kDa regulatory subunit B gamma isoform, UniProt Q9Y2T4)
25. PPME1 (Protein phosphatase methylesterase 1, UniProt Q9Y570)

hu.MAP: huMAP3_06695.1
Evidence: machine learning method evidence used in automatic assertion (ECO:0008004)